Phospholipid metabolism in Thermosulfidibacter takaii ABI70S6

Class: Lipid metabolism. Proteins placed by automatic annotation (unreviewed entries).

Member: acyl phosphate:glycerol-3-phosphate acyltransferase (EC 2.3.1.275). Genes: plsY (TST_0051, A0A0S3QRD3)
  an acyl phosphate + sn-glycerol 3-phosphate = a 1-acyl-sn-glycero-3-phosphate + phosphate [RHEA:34075]
Member: phosphate acyltransferase (EC 2.3.1.274). Genes: plsX (TST_1331, A0A0S3QUV8)
  a fatty acyl-[ACP] + phosphate = an acyl phosphate + holo-[ACP] [RHEA:42292]
